A KEGG organism pathway
Organism: Ornithinimicrobium cryptoxanthini (Prokaryotes > Bacteria > Actinomycetota > Ornithinimicrobium)
Projected from a reference pathway through KEGG orthologs, so not all of it need apply to this organism.

Genes
- mfd (NF557_14435): transcription-repair coupling factor [K03723; EC 5.6.2.4]
- uvrA (NF557_09675): excinuclease ABC subunit UvrA [K03701]
- uvrB (NF557_09705): excinuclease ABC subunit UvrB [K03702]
- uvrC (NF557_09670): excinuclease ABC subunit UvrC [K03703]
- NF557_04235: ATP-dependent helicase [K03657; EC 5.6.2.4]
- NF557_04250: ATP-dependent DNA helicase UvrD2 [K03657; EC 5.6.2.4]
- pcrA (NF557_04525): DNA helicase PcrA [K03657; EC 5.6.2.4]
- polA (NF557_09755): DNA polymerase I [K02335; EC 2.7.7.7]
- ligA (NF557_13345): NAD-dependent DNA ligase LigA [K01972; EC 6.5.1.2]
- NF557_03060: DEAD/DEAH box helicase [K10843; EC 5.6.2.4]

The pathway described above: Nucleotide excision repair - Ornithinimicrobium cryptoxanthini
KEGG pathway ocp03420
Class: Genetic Information Processing > Replication and repair
